CDP-diacylglycerol biosynthesis in Peribacillus glennii

Class: Phospholipid metabolism. Proteins placed by automatic annotation (unreviewed entries).

Sub-pathway: CDP-diacylglycerol from sn-glycerol 3-phosphate
Step 3 of 3: phosphatidate cytidylyltransferase (EC 2.7.7.41). Genes: D0466_17305 (A0A372L883)
  a 1,2-diacyl-sn-glycero-3-phosphate + CTP + H(+) = a CDP-1,2-diacyl-sn-glycerol + diphosphate [RHEA:16229]
